16S rRNA modification in Formicincola oecophyllae F3b2

Genome GCF_006542395.2 (Alphaproteobacteria); 11 of 16 orthologous groups present.

- RsmA, 16S rRNA A1518 and A1519 N6-dimethyltransferase RsmA/KsgA/DIM1 (COG0030; EC 2.1.1.182): E3E12_RS01560 (WP_141442743.1, 279 aa)
- RsmB, 16S rRNA C967 or C1407 C5-methylase, RsmB/RsmF family (COG0144; EC 2.1.1.176): E3E12_RS05655 (WP_141443445.1, 445 aa), E3E12_RS07175 (WP_141443685.1, 471 aa)
- RsmD, 16S rRNA G966 N2-methylase RsmD (COG0742; EC 2.1.1.171): E3E12_RS02460 (WP_141442912.1, 233 aa)
- RsmE, 16S rRNA U1498 N3-methylase RsmE (COG1385; EC 2.1.1.193): E3E12_RS00395 (WP_141442556.1, 258 aa)
- RsmG, 16S rRNA G527 N7-methylase RsmG (COG0357; EC 2.1.1.170): E3E12_RS04145 (WP_141443211.1, 215 aa)
- RmsH, 16S rRNA C1402 N4-methylase RsmH (COG0275; EC 2.1.1.199): E3E12_RS00975 (WP_141442645.1, 361 aa)
- RsmI, 16S rRNA C1402 (ribose-2'-O) methylase RsmI (COG0313; EC 2.1.1.198): E3E12_RS00380 (WP_141442554.1, 330 aa)
- RimM, 16S rRNA maturation factor RimM (COG0806): E3E12_RS01160 (WP_141442674.1, 195 aa)
- RsuA, 16S rRNA U516 or 23S rRNA U2605 pseudouridylate synthase RsuA (COG1187; EC 5.4.99.19): E3E12_RS02455 (WP_141444011.1, 331 aa)
- YbeY, 16S rRNA maturation RNase YbeY (COG0319): E3E12_RS00295 (WP_141442544.1, 201 aa)
- RlmE, 16S rRNA U1369 methylase RlmE/FtsJ (COG0293): E3E12_RS07150 (WP_141443682.1, 271 aa)
Not found in this genome: RsmC (COG2813), IMP4 (COG2136), Nop10 (COG2260), Tsr3 (COG2042), GAR1 (COG3277)
